Organism: Oryza sativa Kitaake
Source: MapMan bin assignment (PLAZA 5.0)

TRAPP-I complex (10):
OsKitaake06g036700, OsKitaake07g105400, OsKitaake01g185700, OsKitaake03g209400, OsKitaake09g017100, OsKitaake01g297800, OsKitaake07g248100, OsKitaake04g189000, OsKitaake02g245500, OsKitaake07g129600

MapMan bin: Vesicle trafficking > ER export trafficking > vesicle tethering
Identifier: 22.1.3
Parent bin: Vesicle trafficking > ER export trafficking
Child terms with annotated genes: Vesicle trafficking > ER export trafficking > vesicle tethering > TRAPP-I tethering complex (10)
